[NiFe] hydrogenase maturation in Legionella geestiana

Class: Protein modification. Proteins placed by automatic annotation (unreviewed entries).

Member. Genes: hypF (Lgee_1564, A0A0W0TSB2)
  C-terminal L-cysteinyl-[HypE protein] + carbamoyl phosphate + ATP + H2O = C-terminal S-carboxamide-L-cysteinyl-[HypE protein] + AMP + phosphate + diphosphate + H(+) [RHEA:55636]
